Organism: Mus musculus
Source: Rat Genome Database disease ontology annotations
Evidence codes: ISO sequence orthology

Genes annotated directly (2):
- Fasl (Fas ligand): ISO from ClinVar PMID:28492532
- Tlr8 (toll-like receptor 8): ISO from OMIM

Disease: immunodeficiency 98
A combined T cell and B cell immunodeficiency that is characterized by recurrent infections associated with lymphoproliferation and autoinflammation in the first decade of life and that has material basis in hemizygous mutation in the TLR8 gene on chromosome Xp22.
Identifier: DOID:0061068
Synonyms: IMD98; inflammation, neutropenia, bone marrow failure, and lymphoproliferation caused by TLR8; INFLTR8; X-linked immunodeficiency 98 with autoinflammation
Parent terms: is a X-linked recessive disease; is a combined T cell and B cell immunodeficiency; is a Hereditary Autoinflammatory Diseases
